One subsystem of EMBL GEMs Brachybacterium massiliense mt5, a genome-scale metabolic model of Brachybacterium massiliense mt5: 15 reactions and 16 genes.
The model file names no subsystems; reactions are grouped by the subsystem or pathway that their identifiers have in BiGG, VMH, KEGG or MetaCyc, so a group may be only a fragment of its pathway.

1. Oxoglutarate dehydrogenase (dihydrolipoamide S-succinyltransferase), EC 2.3.1.61
   Coenzyme A + S Succinyldihydrolipoamide -> Succinyl-CoA + Dihydrolipoamide  (cytosol)
   Genes: WP_087485250.1

2. Succinyl-CoA synthetase (ADP-forming), EC 6.2.1.5
   ATP + Coenzyme A + Succinate <-> ADP + Phosphate + Succinyl-CoA  (cytosol)
   Genes: WP_087484523.1 and WP_087484951.1

3. Fumarate reductase, EC 1.3.99.1
   2-Demethylmenaquinol 8 + Fumarate -> 2-Demethylmenaquinone 8 + Succinate  (cytosol)
   Genes: WP_087483440.1 and WP_087483441.1 and WP_087483442.1 and WP_087483443.1

4. Fumarase, EC 4.2.1.2
   Fumarate + H2O <-> L-Malate  (cytosol)
   Genes: WP_087484183.1

5. Malate dehydrogenase, EC 1.1.1.37
   L-Malate + Nicotinamide adenine dinucleotide <-> H+ + Nicotinamide adenine dinucleotide - reduced + Oxaloacetate  (cytosol)
   Genes: WP_087485808.1

6. Citrate synthase, EC 2.3.3.3
   Acetyl-CoA + H2O + Oxaloacetate -> Citrate + Coenzyme A + H+  (cytosol)
   Genes: WP_087483205.1 or WP_087483280.1

7. Aconitase, EC 4.2.1.3
   Citrate <-> Isocitrate  (cytosol)
   Genes: WP_087485072.1

8. Aconitase (half-reaction B, Isocitrate hydro-lyase), EC 4.2.1.3
   Cis-Aconitate + H2O <-> Isocitrate  (cytosol)
   Genes: WP_087484796.1

9. Isocitrate dehydrogenase (NADP), EC 1.1.1.42
   Isocitrate + Nicotinamide adenine dinucleotide phosphate <-> 2-Oxoglutarate + CO2 + Nicotinamide adenine dinucleotide phosphate - reduced  (cytosol)
   Genes: WP_087484287.1

10. 2 oxoglutarate decarboxylase, EC 4.1.1.71
   2-Oxoglutarate + H+ -> CO2 + Succinic semialdehyde  (cytosol)
   Genes: WP_087485504.1

11. Aconitase (half-reaction A, Citrate hydro-lyase), EC 4.2.1.3
   Citrate <-> Cis-Aconitate + H2O  (cytosol)
   Genes: WP_087484796.1

12. Malate dehydrogenase (ubiquinone 8 as acceptor)
   L-Malate + Ubiquinone-8 -> Oxaloacetate + Ubiquinol-8  (cytosol)
   Genes: WP_087483360.1

13. Malate dehydrogenase (menaquinone 8 as acceptor)
   L-Malate + Menaquinone 8 -> Menaquinol 8 + Oxaloacetate  (cytosol)
   Genes: WP_087483360.1

14. Fumarate reductase
   Fumarate + Menaquinol 8 -> Menaquinone 8 + Succinate  (cytosol)
   Genes: WP_087483440.1 and WP_087483441.1 and WP_087483442.1 and WP_087483443.1

15. Succinate dehydrogenase, EC 1.3.5.1
   Flavin adenine dinucleotide reduced + Fumarate -> Flavin adenine dinucleotide oxidized + Succinate  (cytosol)
   Genes: WP_087483440.1 and WP_087483441.1 and WP_087483442.1 and WP_087483443.1

Subsystem: Citric Acid Cycle